Amino sugar and nucleotide sugar metabolism - Spironucleus salmonicida
KEGG pathway ssao00520
Organism: Spironucleus salmonicida (Eukaryotes > Protists > Metamonada > Diplomonads)
Derived from the reference map by orthology, which does not show that the pathway is active here.
Only part of this genome's gene assignments is listed here.
Class: Metabolism > Glycan biosynthesis and metabolism

## UDP-Glc biosynthesis, Glc => UDP-Glc (module M00549, complete in this genome)
Step 1: alpha-D-Glucose => alpha-D-Glucose 6-phosphate. ATP + alpha-D-Glucose <=> ADP + alpha-D-Glucose 6-phosphate (R01786, EC 2.7.1.2). Catalysed by glucokinase: SS50377_26531 (94300554), SS50377_26577 (94300600), SS50377_27864 (94301887), SS50377_27895 (94301918).
Step 2: alpha-D-Glucose 6-phosphate <=> D-Glucose 1-phosphate. D-Glucose 1-phosphate <=> alpha-D-Glucose 6-phosphate (R00959, EC 5.4.2.2). Catalysed by phosphoglucomutase / phosphopentomutase: SS50377_22736 (94296759).
Step 3: D-Glucose 1-phosphate <=> UDP-glucose. UTP + D-Glucose 1-phosphate <=> Diphosphate + UDP-glucose (R00289, EC 2.7.7.9). Catalysed by UTP--glucose-1-phosphate uridylyltransferase: SS50377_20318 (94294341).

## UDP-GlcNAc biosynthesis, eukaryotes, Fru-6P => UDP-GlcNAc (module M00892, partly present)
Step 1: D-Fructose 6-phosphate => D-Glucosamine 6-phosphate. Reaction R00768.
Step 2: D-Glucosamine 6-phosphate => N-Acetyl-D-glucosamine 6-phosphate. Acetyl-CoA + D-Glucosamine 6-phosphate <=> CoA + N-Acetyl-D-glucosamine 6-phosphate (R02058, EC 2.3.1.4). Catalysed by glucosamine-phosphate N-acetyltransferase: SS50377_21502 (94295525), SS50377_21506 (94295529), SS50377_25890 (94299913).
Step 3: N-Acetyl-D-glucosamine 6-phosphate <=> N-Acetyl-alpha-D-glucosamine 1-phosphate. Reaction R08193.
Step 4: N-Acetyl-alpha-D-glucosamine 1-phosphate => UDP-N-acetyl-alpha-D-glucosamine. UTP + N-Acetyl-alpha-D-glucosamine 1-phosphate <=> Diphosphate + UDP-N-acetyl-alpha-D-glucosamine (R00416, EC 2.7.7.23). Catalysed by UDP-N-acetylglucosamine/UDP-N-acetylgalactosamine diphosphorylase: SS50377_25255 (94299278).

## Further reactions
N-Acetyl-alpha-D-galactosamine 1-phosphate <=> UDP-N-acetyl-D-galactosamine. UTP + N-Acetyl-alpha-D-galactosamine 1-phosphate <=> Diphosphate + UDP-N-acetyl-D-galactosamine (R10183, EC 2.7.7.83). Catalysed by UDP-N-acetylglucosamine/UDP-N-acetylgalactosamine diphosphorylase: SS50377_25255.
N-Acetyl-D-glucosamine => N-Acetyl-D-glucosamine 6-phosphate. ATP + N-Acetyl-D-glucosamine <=> ADP + N-Acetyl-D-glucosamine 6-phosphate (R01201, EC 2.7.1.59). Catalysed by N-acetylglucosamine kinase: SS50377_22262 (94296285), SS50377_23805 (94297828).
D-Mannose 6-phosphate <=> D-Mannose 1-phosphate (R01818, EC 5.4.2.8). Catalysed by phosphomannomutase: SS50377_25432 (94299455).
UDP-glucose <=> UDP-alpha-D-galactose (R00291, EC 5.1.3.2). Catalysed by UDP-glucose 4-epimerase: SS50377_26003 (94300026).
Chitobiose => N-Acetyl-D-glucosamine. Chitobiose + H2O <=> 2 N-Acetyl-D-glucosamine (R00022, EC 3.2.1.52). Catalysed by hexosaminidase: SS50377_20573 (94294596), SS50377_21373 (94295396), SS50377_26031 (94300054).
alpha-D-Glucose 6-phosphate <=> beta-D-Fructose 6-phosphate (R02740, EC 5.3.1.9). Catalysed by glucose-6-phosphate isomerase: SS50377_23011 (94297034).
alpha-D-Glucose 6-phosphate <=> D-Fructose 6-phosphate (R13199, EC 5.3.1.9). Catalysed by glucose-6-phosphate isomerase: SS50377_23011.
D-Fructose => D-Fructose 6-phosphate. ATP + D-Fructose <=> ADP + D-Fructose 6-phosphate (R00760, EC 2.7.1.4). Catalysed by fructokinase: SS50377_24275 (94298298).
N-Acetyl-D-galactosamine => N-Acetyl-alpha-D-galactosamine 1-phosphate. N-Acetyl-D-galactosamine + ATP <=> N-Acetyl-alpha-D-galactosamine 1-phosphate + ADP (R08967, EC 2.7.1.157). Catalysed by N-acetylgalactosamine kinase: SS50377_20967 (94294990), SS50377_26533 (94300556).

## Modules complete in this genome
UDP-Glc biosynthesis, Glc => UDP-Glc (M00549)
